Phospholipid metabolism in Enterococcus saigonensis

Class: Lipid metabolism. Proteins placed by automatic annotation (unreviewed entries).

Member: acyl phosphate:glycerol-3-phosphate acyltransferase (EC 2.3.1.275). Genes: plsY (EsVE80_15640, A0A679IMN6)
  an acyl phosphate + sn-glycerol 3-phosphate = a 1-acyl-sn-glycero-3-phosphate + phosphate [RHEA:34075]
Member: phosphate acyltransferase (EC 2.3.1.274). Genes: plsX (EsVE80_22710, A0A679IAT6)
  a fatty acyl-[ACP] + phosphate = an acyl phosphate + holo-[ACP] [RHEA:42292]
